Organism: Lotus japonicus
Source: MapMan bin assignment (MapMan store resource 543)

Genes assigned to this bin (1):
- lotjagi4g1v0025200

MapMan bin: Carbohydrate metabolism > starch metabolism > biosynthesis > starch synthase activities > starch synthase (SSIV)
Identifier: 3.2.2.4.4
Parent bin: Carbohydrate metabolism > starch metabolism > biosynthesis > starch synthase activities
